S-adenosylmethioninamine biosynthesis in Aureobasidium pullulans EXF-150

Class: Amine and polyamine biosynthesis. Proteins placed by automatic annotation (unreviewed entries).

Other members. Genes: M438DRAFT_353646 (A0A074XM04)
